EMBL GEMs Stenotrophomonas pictorum JCM 9942: Glycine, serine and threonine metabolism
Organism: Stenotrophomonas pictorum JCM 9942
3 reactions and 1 gene.
The model file names no subsystems; reactions are grouped by the subsystem or pathway that their identifiers have in BiGG, VMH, KEGG or MetaCyc, so a group may be only a fragment of its pathway.

reaction | equation | compartment | EC | gene rule | PMID
Betaine-aldehyde dehydrogenase | Betaine aldehyde + H2O + Nicotinamide adenine dinucleotide -> Glycine betaine + 2 H+ + Nicotinamide adenine dinucleotide - reduced | cytosol | 1.2.1.8 | - | -
L-cysteine | Hydrogen sulfide + L-Serine -> L-Cysteine + H2O | cytosol | 4.2.1.22 | WP_054658316.1 | -
Dihydrolipoamide dehydrogenase | Nicotinamide adenine dinucleotide + Dihydrolipoyl carrier protein LarG -> H+ + Nicotinamide adenine dinucleotide - reduced + Lipoyl carrier protein LarG | cytosol | - | - | -